Lipoprotein biosynthesis (signal peptide cleavage) in Microcystis panniformis FACHB-1757

Class: Protein modification. Proteins placed by automatic annotation (unreviewed entries).

Other members. Genes: lspA (VL20_6112, A0A0K1S9S0)
